# Ether lipid metabolism - Halotalea alkalilenta
KEGG pathway haa00565
Organism: Halotalea alkalilenta (Prokaryotes > Bacteria > other Gammaproteobacteria > Halotalea)
Projected from a reference pathway through KEGG orthologs, so not all of it need apply to this organism.
Only part of this genome's gene assignments is listed here.
Class: Metabolism > Lipid metabolism

[Reactions]
* O-1-Alk-1-enyl-2-acyl-sn-glycero-3-phosphoethanolamine => 1-(1-Alkenyl)-sn-glycero-3-phosphoethanolamine. O-1-Alk-1-enyl-2-acyl-sn-glycero-3-phosphoethanolamine + H2O <=> 1-(1-Alkenyl)-sn-glycero-3-phosphoethanolamine + Carboxylate (R07379, EC 3.1.1.4). Catalysed by phospholipase A1/A2: A5892_15015.
* 1-Radyl-2-acyl-sn-glycero-3-phosphocholine => 1-Organyl-2-lyso-sn-glycero-3-phosphocholine. 1-Radyl-2-acyl-sn-glycero-3-phosphocholine + H2O <=> 1-Organyl-2-lyso-sn-glycero-3-phosphocholine + Carboxylate (R07387, EC 3.1.1.4). Catalysed by phospholipase A1/A2: A5892_15015.
